Organism: Trochodendron aralioides
Source: MapMan bin assignment (PLAZA 5.0)

Genes assigned to this bin (2):
- TAR362G0110
- TAR633G0011

MapMan bin: External stimuli response > symbiont > arbuscule branching > transcription factor (MIG1)
Identifier: 26.10.2.4
Parent bin: External stimuli response > symbiont > arbuscule branching
